Organism: Sulfobacillus thermosulfidooxidans DSM 9293. Proteins placed by automatic annotation (unreviewed entries).

Sub-pathway: dUMP from dCTP (dUTP route)
Step 1 of 2: dCTP deaminase (EC 3.5.4.13). Genes: dcd (SAMN00768000_1704, A0A1W1WE22)
  dCTP + H2O + H(+) = dUTP + NH4(+) [RHEA:22680]

Pathway: dUMP biosynthesis (pyrimidine metabolism) in Sulfobacillus thermosulfidooxidans DSM 9293.
